Pathway: Glycerolipid metabolism - Pelosinus sp. UFO1
KEGG pathway puf00561
Organism: Pelosinus sp. UFO1 (Prokaryotes > Bacteria > other Bacillota > Pelosinus)
Derived from the reference map by orthology, which does not show that the pathway is active here.
Class: Metabolism > Lipid metabolism

[Acylglycerol degradation (module M00098, partly present)]
1. Triacylglycerol => 1,2-Diacyl-sn-glycerol. Triacylglycerol + H2O <=> 1,2-Diacyl-sn-glycerol + Fatty acid (R02250, EC 3.1.1.3). Catalysed by triacylglycerol lipase: UFO1_1196, UFO1_3429, UFO1_3430.
2. 1,2-Diacyl-sn-glycerol => 1-Acylglycerol. 1,2-Diacyl-sn-glycerol + H2O <=> 1-Acylglycerol + Fatty acid (R02687, EC 3.1.1.3). Catalysed by triacylglycerol lipase: UFO1_1196, UFO1_3429, UFO1_3430.
3. 1-Acylglycerol => Glycerol. Reaction R01351. No gene is listed for this step.

[Further reactions]
- 1-Acyl-sn-glycerol 3-phosphate => Phosphatidate. Phosphatidate + CoA <=> 1-Acyl-sn-glycerol 3-phosphate + Acyl-CoA (R02241, EC 2.3.1.51). Catalysed by 1-acyl-sn-glycerol-3-phosphate acyltransferase: UFO1_2022.
- Glycerol => sn-Glycerol 3-phosphate. ATP + Glycerol <=> ADP + sn-Glycerol 3-phosphate (R00847, EC 2.7.1.30). Catalysed by glycerol kinase: UFO1_1798, UFO1_4025.
- Acyl phosphate + sn-Glycerol 3-phosphate => 1-Acyl-sn-glycerol 3-phosphate. Acyl phosphate + sn-Glycerol 3-phosphate <=> 1-Acyl-sn-glycerol 3-phosphate + Orthophosphate (R12241, EC 2.3.1.275). Catalysed by acyl phosphate:glycerol-3-phosphate acyltransferase: UFO1_2030.
- 1,2-Diacyl-sn-glycerol => 3-D-Glucosyl-1,2-diacylglycerol. UDP-glucose + 1,2-Diacyl-sn-glycerol <=> UDP + 3-D-Glucosyl-1,2-diacylglycerol (R02689, EC 2.4.1.315). Catalysed by processive 1,2-diacylglycerol beta-glucosyltransferase: UFO1_2592, UFO1_3704.
- 3-D-Glucosyl-1,2-diacylglycerol => Diglucosyldiacylglycerol. 3-D-Glucosyl-1,2-diacylglycerol + UDP-glucose <=> Diglucosyldiacylglycerol + UDP (R04377, EC 2.4.1.315). Catalysed by processive 1,2-diacylglycerol beta-glucosyltransferase: UFO1_2592, UFO1_3704.
- Glycerol <=> Glycerone. Glycerol + NAD+ <=> Glycerone + NADH + H+ (R01034, EC 1.1.1.6). Catalysed by glycerol dehydrogenase: UFO1_1436.
- Glycerone => Glycerone phosphate. Phosphoenolpyruvate + Glycerone <=> Pyruvate + Glycerone phosphate (R01012, EC 2.7.1.121). Catalysed by phosphoenolpyruvate---glycerone phosphotransferase subunit DhaK: UFO1_0518; phosphoenolpyruvate---glycerone phosphotransferase subunit DhaL: UFO1_0519; phosphoenolpyruvate---glycerone phosphotransferase subunit DhaM: UFO1_0520.
- D-Glycerate => 2-Phospho-D-glycerate. D-Glycerate + ATP <=> 2-Phospho-D-glycerate + ADP (R08572, EC 2.7.1.165). Catalysed by glycerate 2-kinase: UFO1_4012.
- Glycerol <=> D-Glyceraldehyde. Glycerol + NADP+ <=> D-Glyceraldehyde + NADPH + H+ (R01041, EC 1.1.1.2). Catalysed by alcohol dehydrogenase (NADP+): UFO1_2988.
- Acyl-[acyl-carrier protein] => Acyl phosphate. Acyl-[acyl-carrier protein] + Orthophosphate <=> Acyl phosphate + Acyl-carrier protein (R12240, EC 2.3.1.274). Catalysed by phosphate acyltransferase: UFO1_2061.
